Organism: Punica granatum
Source: MapMan bin assignment (PLAZA 5.0)

Component (1):
PGR083G0869

Component ArpC1 (1):
PGR142G0148

Component ArpC2 (4):
PGR031G3743, PGR042G3469, PGR044G0165, PGR044G0608

Component ArpC3 (1):
PGR102G2022

Component ArpC4 (1):
PGR083G1334

Component ArpC5 (1):
PGR042G1446

MapMan bin: Cytoskeleton organisation > microfilament network > actin polymerisation > Arp2/3 actin polymerization initiation complex
Identifier: 20.2.2.1
Parent bin: Cytoskeleton organisation > microfilament network > actin polymerisation
Child terms with annotated genes: Cytoskeleton organisation > microfilament network > actin polymerisation > Arp2/3 actin polymerization initiation complex > component Arp2 (1); Cytoskeleton organisation > microfilament network > actin polymerisation > Arp2/3 actin polymerization initiation complex > component ArpC1 (1); Cytoskeleton organisation > microfilament network > actin polymerisation > Arp2/3 actin polymerization initiation complex > component ArpC2 (4); Cytoskeleton organisation > microfilament network > actin polymerisation > Arp2/3 actin polymerization initiation complex > component ArpC3 (1); Cytoskeleton organisation > microfilament network > actin polymerisation > Arp2/3 actin polymerization initiation complex > component ArpC4 (1); Cytoskeleton organisation > microfilament network > actin polymerisation > Arp2/3 actin polymerization initiation complex > component ArpC5 (1)
